Organism: Chunga burmeisteri. Proteins placed by automatic annotation (unreviewed entries).

Sub-pathway: N-acetyl-alpha-D-glucosamine 1-phosphate from alpha-D-glucosamine 6-phosphate (route I)
Step 1 of 2: glucosamine-phosphate N-acetyltransferase (EC 2.3.1.4). Genes: Gnpnat1_0 (CHUBUR_R07194, A0A7K5GUB4), Gnpnat1_1 (CHUBUR_R01344, A0A7K5H3P9)
  D-glucosamine 6-phosphate + acetyl-CoA = N-acetyl-D-glucosamine 6-phosphate + CoA + H(+) [RHEA:10292]
Step 2 of 2: phosphoacetylglucosamine mutase (EC 5.4.2.3). Genes: Pgm3 (CHUBUR_R00856, A0A7K5GIU8)
  N-acetyl-alpha-D-glucosamine 1-phosphate = N-acetyl-D-glucosamine 6-phosphate [RHEA:23804]

Sub-pathway: alpha-D-glucosamine 6-phosphate from D-fructose 6-phosphate
Step 1 of 1: glutamine--fructose-6-phosphate transaminase (isomerizing) (EC 2.6.1.16). Genes: Gfpt2 (CHUBUR_R01739, A0A7K5GAX2), Gfpt1 (CHUBUR_R00338, A0A7K5GUI8)
  D-fructose 6-phosphate + L-glutamine = D-glucosamine 6-phosphate + L-glutamate [RHEA:13237]

Pathway: UDP-N-acetyl-alpha-D-glucosamine biosynthesis (nucleotide-sugar biosynthesis) in Chunga burmeisteri.
